MapMan bin: Cell cycle organisation > mitosis and meiosis > meiotic recombination > meiotic crossover
Species: Punica granatum
Database: MapMan bin assignment (PLAZA 5.0)
Identifier: 13.3.5.5
Parent bin: Cell cycle organisation > mitosis and meiosis > meiotic recombination
Child terms with annotated genes: Cell cycle organisation > mitosis and meiosis > meiotic recombination > meiotic crossover > class I interference-sensitive crossover pathway (11); Cell cycle organisation > mitosis and meiosis > meiotic recombination > meiotic crossover > class II interference-insensitive crossover pathway (7); Cell cycle organisation > mitosis and meiosis > meiotic recombination > meiotic crossover > RTR Holliday junction dissolution complex (4); Cell cycle organisation > mitosis and meiosis > meiotic recombination > meiotic crossover > FANCM-MHF DNA remodeling complex (6); Cell cycle organisation > mitosis and meiosis > meiotic recombination > meiotic crossover > FIGL1-FLIP meiotic crossover regulator complex (2)

Cell cycle organisation > mitosis and meiosis > meiotic recombination > meiotic crossover > class I interference-sensitive crossover pathway (11):
- PGR042G2104
- PGR083G0916
- PGR083G0853
- PGR044G1872
- PGR044G1078
- PGR119G0241
- PGR083G2184
- PGR042G0634
- PGR031G0266
- PGR142G3926
- PGR142G4352

Cell cycle organisation > mitosis and meiosis > meiotic recombination > meiotic crossover > class II interference-insensitive crossover pathway (7):
PGR031G0610 PGR031G2062 PGR031G3275 PGR042G0347 PGR119G1966 PGR142G3430 PGR142G4233

Cell cycle organisation > mitosis and meiosis > meiotic recombination > meiotic crossover > RTR Holliday junction dissolution complex (4):
PGR102G1182 PGR083G0902 PGR042G0910 PGR119G2223

Cell cycle organisation > mitosis and meiosis > meiotic recombination > meiotic crossover > FANCM-MHF DNA remodeling complex (6):
- PGR044G2544
- PGR044G0448
- PGR031G3844
- PGR042G2824
- PGR031G3072
- PGR031G2395

Cell cycle organisation > mitosis and meiosis > meiotic recombination > meiotic crossover > FIGL1-FLIP meiotic crossover regulator complex (2):
PGR083G1780, PGR142G2376
